Tetrahydrofolate interconversion in Lysinibacillus sphaericus

Class: One-carbon metabolism. Proteins placed by automatic annotation (unreviewed entries).

Member: glycine hydroxymethyltransferase (EC 2.1.2.1). Genes: glyA (LS41612_20045, A0A2S0K4Z3), glyA (LYSIN_02904, A0A2S5D4W4)
  (6R)-5,10-methylene-5,6,7,8-tetrahydrofolate + glycine + H2O = (6S)-5,6,7,8-tetrahydrofolate + L-serine [RHEA:15481]
Member: formate--tetrahydrofolate ligase (EC 6.3.4.3). Genes: fhs (LS41612_14280, A0A2S0K1X6)
  (6S)-5,6,7,8-tetrahydrofolate + formate + ATP = (6R)-10-formyltetrahydrofolate + ADP + phosphate [RHEA:20221]
Member: methylenetetrahydrofolate dehydrogenase (NADP(+)) (EC 1.5.1.5); methenyltetrahydrofolate cyclohydrolase (EC 3.5.4.9). Genes: folD (LS41612_09110, A0A2S0JZ85), folD (LYSIN_00678, A0A2S5CYJ2)
  (6R)-5,10-methylene-5,6,7,8-tetrahydrofolate + NADP(+) = (6R)-5,10-methenyltetrahydrofolate + NADPH [RHEA:22812]
  (6R)-5,10-methenyltetrahydrofolate + H2O = (6R)-10-formyltetrahydrofolate + H(+) [RHEA:23700]
Other members. Genes: LS41612_02920 (A0A2S0JW31), yitJ (LYSIN_04249, A0A2S5CU20)
